MapMan bin: Amino acid metabolism > biosynthesis > aspartate family > asparagine > L-asparaginase
Species: Sequoiadendron giganteum
Database: MapMan bin assignment (PLAZA 5.0)
Identifier: 4.1.2.1.2
Parent bin: Amino acid metabolism > biosynthesis > aspartate family > asparagine

Genes assigned to this bin (1):
- SEGI_13800
